EMBL GEMs Azonexus hydrophilus DSM 23864: Transport, Outer Membrane Porin
Organism: Azonexus hydrophilus DSM 23864
71 reactions and 4 genes.
The model file names no subsystems; reactions are grouped by the subsystem or pathway that their identifiers have in BiGG, VMH, KEGG or MetaCyc, so a group may be only a fragment of its pathway.

reaction | equation | compartment | EC | gene rule | PMID
2PGtex: D Glycerate 2 phosphate transport via diffusion extracellular to periplasm | D-Glycerate 2-phosphate [extracellular space] <=> D-Glycerate 2-phosphate [periplasm] | several | - | WP_028993939.1 | -
3hoxpactex: 3 hydroxyphenylacetic acid transport via diffusion extracellular to periplasm | 3 Hydroxyphenylacetic acid [extracellular space] <=> 3 Hydroxyphenylacetic acid [periplasm] | several | - | WP_028993939.1 | -
3PEPTtex: LalaDgluMdap (tripeptide) transport via diffusion (extracellular to periplasm) | L-alanine-D-glutamate-meso-2,6-diaminoheptanedioate [extracellular space] <=> L-alanine-D-glutamate-meso-2,6-diaminoheptanedioate [periplasm] | several | - | - | -
3PGtex: 3 Phospho D glycerate transport via diffusion extracellular to periplasm | 3-Phospho-D-glycerate [extracellular space] <=> 3-Phospho-D-glycerate [periplasm] | several | - | WP_028993939.1 | -
4PEPTtex: LalaDgluMdapDala (pentapeptide) transport via diffusion (extracellular to periplasm) | L-alanine-D-glutamate-meso-2,6-diaminoheptanedioate-D-alanine [extracellular space] <=> L-alanine-D-glutamate-meso-2,6-diaminoheptanedioate-D-alanine [periplasm] | several | - | - | -
ACONCtex: Cisaconitat transport via diffusion extracellular to periplasm | Cis-Aconitate [extracellular space] <=> Cis-Aconitate [periplasm] | several | - | WP_028993939.1 | -
ACtex: Acetate transport via diffusion (extracellular to periplasm) | Acetate [extracellular space] <=> Acetate [periplasm] | several | - | WP_028994028.1 or WP_028994231.1 | -
ALAALAtex: D-alanyl-D-alanine (DalaDala) transport via diffusion (extracellular to periplasm) | D-Alanyl-D-alanine [extracellular space] <=> D-Alanyl-D-alanine [periplasm] | several | - | - | -
ANHGMtex: GlcNAc-anhMurNAc transport via diffusion (extracellular to periplasm) | N-Acetyl-D-glucosamine(anhydrous)N-Acetylmuramic acid [extracellular space] <=> N-Acetyl-D-glucosamine(anhydrous)N-Acetylmuramic acid [periplasm] | several | - | - | -
ARGtex: L-arginine transport via diffusion (extracellular to periplasm) | L-Arginine [extracellular space] <=> L-Arginine [periplasm] | several | - | - | -
ASNtex: L-asparagine transport via diffusion (extracellular to periplasm) | L-Asparagine [extracellular space] <=> L-Asparagine [periplasm] | several | - | - | -
ASO3tex: Arsenite transport via diffusion (extracellular to periplasm) | Arsenite [extracellular space] <=> Arsenite [periplasm] | several | - | - | -
BUTtex: Butyrate transport via diffusion (extracellular to periplasm) | Butyrate (n-C4:0) [extracellular space] <=> Butyrate (n-C4:0) [periplasm] | several | - | WP_028994028.1 or WP_028994231.1 | -
CA2tex: Calcium (Ca+2) transport via diffusion (extracellular to periplasm) | Calcium [extracellular space] <=> Calcium [periplasm] | several | 3.6.3.8 | WP_028994028.1 or WP_028994231.1 | -
CD2tex: Cadmium (Cd+2) transport via diffusion (extracellular to periplasm) | Cadmium [extracellular space] <=> Cadmium [periplasm] | several | - | WP_028994028.1 or WP_028994231.1 | -
CLBtex: Cellobiose transport transport via diffusion extracellular to periplasm | Cellobiose [extracellular space] <=> Cellobiose [periplasm] | several | - | WP_028993939.1 | -
CLBtpp: Cellobiose transport via permease | Cellobiose [periplasm] => Cellobiose [cytosol] | several | - | - | -
CLtex: Chloride (Cl-1) transport via diffusion (extracellular to periplasm) | Chloride [extracellular space] <=> Chloride [periplasm] | several | - | WP_028994028.1 or WP_028994231.1 | -
CO2tex: CO2 transport via diffusion (extracellular to periplasm) | CO2 [extracellular space] <=> CO2 [periplasm] | several | - | WP_028994028.1 or WP_028994231.1 | -
COBALT2tex: Cobalt (Co+2) transport via diffusion (extracellular to periplasm) | Co2+ [extracellular space] <=> Co2+ [periplasm] | several | - | WP_028994028.1 or WP_028994231.1 | -
CU2tex: Copper (Cu+2) transport via diffusion (extracellular to periplasm) | Cu2+ [extracellular space] <=> Cu2+ [periplasm] | several | - | WP_028994028.1 or WP_028994231.1 | -
DARBtex: D-arabinose transport via diffusion (extracellular to periplasm) | D Arabinose [extracellular space] <=> D Arabinose [periplasm] | several | - | WP_028993939.1 | -
DCAtex: Decanoate transport via diffusion (extracellular to periplasm) | Decanoate (n-C10:0) [extracellular space] <=> Decanoate (n-C10:0) [periplasm] | several | - | - | -
DRIBtex: Deoxyribose transport via diffusion extracellular to periplasm | Deoxyribose [extracellular space] <=> Deoxyribose [periplasm] | several | - | WP_028993939.1 | -
ETOHtex: Ethanol transport via diffusion (extracellular to periplasm) | Ethanol [extracellular space] <=> Ethanol [periplasm] | several | - | WP_028994028.1 or WP_028994231.1 | -
FE2tex: Iron (II) transport via diffusion (extracellular to periplasm) | Fe2+ [extracellular space] <=> Fe2+ [periplasm] | several | - | WP_028994028.1 or WP_028994231.1 | -
FE3tex: Iron (III) transport via diffusion (extracellular to periplasm) | Fe3+ [extracellular space] <=> Fe3+ [periplasm] | several | - | WP_028994028.1 or WP_028994231.1 | -
FOAMtex: Formamide transport via diffusion extracellular to periplasm | Formamide [extracellular space] <=> Formamide [periplasm] | several | - | WP_028993939.1 | -
FRUtex: D-fructose transport via diffusion (extracellular to periplasm) | D-Fructose [extracellular space] <=> D-Fructose [periplasm] | several | - | - | -
GLCNtex: D-gluconate transport via diffusion (extracellular to periplasm) | D-Gluconate [extracellular space] <=> D-Gluconate [periplasm] | several | - | - | -
GLCtex: Glucose transport via diffusion (extracellular to periplasm) | D-Glucose [extracellular space] <=> D-Glucose [periplasm] | several | - | - | -
GLCURtex: D-glucuronat transport via diffusion (extracellular to periplasm) | D-Glucuronate [extracellular space] <=> D-Glucuronate [periplasm] | several | - | WP_028994028.1 or WP_028994231.1 | -
GLNtex: L-glutamine transport via diffusion (extracellular to periplasm) | L-Glutamine [extracellular space] <=> L-Glutamine [periplasm] | several | - | - | -
GLYCLTtex: Glycolate transport via diffusion (extracellular to periplasm) | Glycolate [extracellular space] <=> Glycolate [periplasm] | several | - | - | -
GLYCtex: Glycerol transport via diffusion (extracellular to periplasm) | Glycerol [extracellular space] <=> Glycerol [periplasm] | several | - | WP_028994028.1 or WP_028994231.1 | -
H2Otex: H2O transport via diffusion (extracellular to periplasm) | H2O [extracellular space] <=> H2O [periplasm] | several | - | WP_028994028.1 or WP_028994231.1 or WP_028995318.1 (can also be spontaneous) | -
H2tex: Hydrogen transport via diffusion (extracellular to periplasm) | H2 [extracellular space] <=> H2 [periplasm] | several | - | WP_028994028.1 or WP_028994231.1 | -
Htex: Proton transport via diffusion (extracellular to periplasm) | H+ [extracellular space] <=> H+ [periplasm] | several | - | WP_028994028.1 or WP_028994231.1 | -
HXAtex: Hexanoate transport via diffusion (extracellular to periplasm) | Hexanoate (n-C6:0) [extracellular space] <=> Hexanoate (n-C6:0) [periplasm] | several | - | - | -
HYXNtex: Hypoxanthine transport via diffusion (extracellular to periplasm) | Hypoxanthine [extracellular space] <=> Hypoxanthine [periplasm] | several | - | WP_028994028.1 or WP_028994231.1 | -
ICITtex: Citrate transport via diffusion extracellular to periplasm | Isocitrate [extracellular space] <=> Isocitrate [periplasm] | several | - | WP_028993939.1 | -
ILEtex: L-isoleucine transport via diffusion (extracellular to periplasm) | L-Isoleucine [extracellular space] <=> L-Isoleucine [periplasm] | several | - | WP_028994028.1 or WP_028994231.1 | -
INDOLEtex: Indole transport via diffusion (extracellular to periplasm) | Indole [extracellular space] <=> Indole [periplasm] | several | - | - | -
Ktex: Potassium transport via diffusion (extracellular to periplasm) | Potassium [extracellular space] <=> Potassium [periplasm] | several | - | WP_028994028.1 or WP_028994231.1 | -
LEUtex: L-leucine transport via diffusion (extracellular to periplasm) | L-Leucine [extracellular space] <=> L-Leucine [periplasm] | several | - | WP_028994028.1 or WP_028994231.1 | -
LYStex: L-lysine transport via diffusion (extracellular to periplasm) | L-Lysine [extracellular space] <=> L-Lysine [periplasm] | several | - | WP_028994028.1 or WP_028994231.1 | -
MELIBtex: Melibiose transport via diffusion (extracellular to periplasm) | Melibiose [extracellular space] <=> Melibiose [periplasm] | several | - | - | -
MEOHtex: Methanol transport via diffusion (extracellular to periplasm) | Methanol [extracellular space] <=> Methanol [periplasm] | several | - | WP_028994028.1 or WP_028994231.1 | -
MG2tex: Magnesium (Mg+2) transport via diffusion (extracellular to periplasm) | Magnesium [extracellular space] <=> Magnesium [periplasm] | several | - | WP_028994028.1 or WP_028994231.1 | -
MNtex: Manganese (Mn+2) transport via diffusion (extracellular to periplasm) | Mn2+ [extracellular space] <=> Mn2+ [periplasm] | several | - | WP_028994028.1 or WP_028994231.1 | -
MOBDtex: Molybdate transport via diffusion (extracellular to periplasm) | Molybdate [extracellular space] <=> Molybdate [periplasm] | several | - | WP_028994028.1 or WP_028994231.1 | -
NAtex: Sodium transport via diffusion (extracellular to periplasm) | Sodium [extracellular space] <=> Sodium [periplasm] | several | - | WP_028994028.1 or WP_028994231.1 | -
NH4tex: Ammonia transport via diffusion (extracellular to periplasm) | Ammonium [extracellular space] <=> Ammonium [periplasm] | several | - | WP_028994028.1 or WP_028994231.1 (can also be spontaneous) | -
NI2tex: Nickel transport via diffusion (extracellular to periplasm) | Nickel [extracellular space] <=> Nickel [periplasm] | several | - | WP_028994028.1 or WP_028994231.1 | -
NO2tex: Nitrite transport via diffusion (extracellular to periplasm) | Nitrite [extracellular space] <=> Nitrite [periplasm] | several | - | WP_028994028.1 or WP_028994231.1 | -
NO3tex: Nitrate transport via diffusion (extracellular to periplasm) | Nitrate [extracellular space] <=> Nitrate [periplasm] | several | - | WP_028994028.1 or WP_028994231.1 | -
OAAtex: Oxaloacetate transport via diffusion extracellular to periplasm | Oxaloacetate [extracellular space] <=> Oxaloacetate [periplasm] | several | 5.3.2.2 | WP_028993939.1 | -
OCTAtex: Octanoate transport via diffusion (extracellular to periplasm) | Octanoate (n-C8:0) [extracellular space] <=> Octanoate (n-C8:0) [periplasm] | several | - | - | -
PItex: Phosphate transport via diffusion (extracellular to periplasm) | Phosphate [extracellular space] <=> Phosphate [periplasm] | several | - | WP_028994028.1 or WP_028994231.1 | -
PPAtex: Propionate transport via diffusion | Propionate (n-C3:0) [extracellular space] <=> Propionate (n-C3:0) [periplasm] | several | - | WP_028994028.1 or WP_028994231.1 | -
PROGLYtex: L-Prolinylglycine transport via diffusion (extracellular to periplasm) | L-Prolinylglycine [extracellular space] <=> L-Prolinylglycine [periplasm] | several | - | - | -
PTRCtex: Putrescine transport via diffusion (extracellular to periplasm) | Putrescine [extracellular space] <=> Putrescine [periplasm] | several | - | - | -
PYRtex: Pyruvate transport via diffusion (extracellular to periplasm) | Pyruvate [extracellular space] <=> Pyruvate [periplasm] | several | - | WP_028994028.1 or WP_028994231.1 | -
RAFFtex: Raffinose transport transport via diffusion extracellular to periplasm | Raffinose [extracellular space] <=> Raffinose [periplasm] | several | - | WP_028993939.1 | -
SO3tex: Sulfite transport via diffusion (extracellular to periplasm) | Sulfite [extracellular space] <=> Sulfite [periplasm] | several | - | WP_028994028.1 or WP_028994231.1 | -
SO4tex: Sulfate transport via diffusion (extracellular to periplasm) | Sulfate [extracellular space] <=> Sulfate [periplasm] | several | - | WP_028994028.1 or WP_028994231.1 | -
TAURtex: Taurine transport via diffusion (extracellular to periplasm) | Taurine [extracellular space] <=> Taurine [periplasm] | several | - | WP_028994028.1 or WP_028994231.1 | -
TETtex: Tetrathionate transport via diffusion extracellular to periplasm | Tetrathionate [extracellular space] <=> Tetrathionate [periplasm] | several | - | WP_028993939.1 | -
TSULtex: Thiosulfate transport via diffusion (extracellular to periplasm) | Thiosulfate [extracellular space] <=> Thiosulfate [periplasm] | several | - | WP_028994028.1 or WP_028994231.1 | -
VALtex: L-valine transport via diffusion (extracellular to periplasm) | L-Valine [extracellular space] <=> L-Valine [periplasm] | several | - | WP_028994028.1 or WP_028994231.1 | -
Zn2tex: Zinc (Zn+2) transport via diffusion (extracellular to periplasm) | Zinc [extracellular space] <=> Zinc [periplasm] | several | - | WP_028994028.1 or WP_028994231.1 | -

Genes: WP_028993939.1, WP_028994028.1, WP_028994231.1, WP_028995318.1